L-methionine biosynthesis II (plants)

Organism: Vitis vinifera
Source: GrapeCyc enzyme list, placed on PMN pathways by enzyme name (computationally predicted pathway/genome database)

Reaction steps:
1. L-homoserine + ATP => H+ + O-phospho-L-homoserine + ADP (EC 2.7.1.39; HOMOSERKIN-RXN)
   enzyme: homoserine kinase, encoded by Vitvi08g00050, Vitvi11g01504
2. L-cysteine + O-phospho-L-homoserine => L-cystathionine + phosphate (EC 2.5.1.48; CYSPH-RXN)
   no enzyme is linked to this step in the database
3. L-cystathionine => 2-aminoprop-2-enoate + L-homocysteine (EC 4.4.1.8; RXN-15131)
   no enzyme is linked to this step in the database
4. 2-aminoprop-2-enoate => 2-iminopropanoate (RXN-15124; spontaneous)
5. 2-iminopropanoate + H2O => pyruvate + ammonium (EC 3.5.99.10; RXN-15127; spontaneous)
   enzyme: 2-iminopropanoate deaminase, encoded by Vitvi19g02013, Vitvi17g04247
6. 5-methyltetrahydropteroyl tri-L-glutamate + L-homocysteine => tetrahydropteroyl tri-L-glutamate + L-methionine (EC 2.1.1.14; HOMOCYSMET-RXN)
   enzyme: cobalamin-independent homocysteine transmethylase, encoded by Vitvi08g00135, Vitvi03g04036, Vitvi10g01381, Vitvi19g00752, Vitvi06g00995
   follows step 3

Genes (9): Vitvi08g00050, Vitvi11g01504, Vitvi19g02013, Vitvi17g04247, Vitvi08g00135, Vitvi03g04036, Vitvi10g01381, Vitvi19g00752, Vitvi06g00995

Identifier: PWY-702
Synonyms: L-methionine biosynthesis via O-phospho-homoserine
Pathway class: L-methionine De Novo Biosynthesis
Part of: superpathway of L-lysine, L-threonine and L-methionine biosynthesis II
Evidence in the reference record: computational

Summary (from the reference record of this pathway):
Methionine biosynthesis in plants differs from that in microorganisms. O-phospho-homoserine, instead of O-succinyl-homoserine, is the intermediate converting homoserine to cystathionine. Plants can utilize 5-methyltetrahydropteroyltriglutamate, S-methylmethionine, and S-adenosylmethionine as methyl donors in converting homocysteine to methionine.
